AGORA2 Staphylococcus epidermidis NIHLM039: Propanoate metabolism
Organism: Staphylococcus epidermidis NIHLM039
10 reactions and 16 genes.

- 2-Hydroxybutyrate + NAD+ <-> 2-Oxobutanoate + H+ + NADH in the cytosol. 2-Hydroxybutyrate:NAD+ Oxidoreductase (EC 1.1.1.27), encoded by EQW00_RS01975 or HMPREF9985_RS02255.
- 2-Oxobutanoate + CoA -> Formate + Propanoyl-CoA in the cytosol. 2-Oxobutanoate formate lyase (EC 2.3.1.54), encoded by HMPREF9985_RS01370.
- phosphate + Propanoyl-CoA -> CoA + Propanoyl phosphate in the cytosol. Phosphate acetyltransferase (EC 2.3.1.8), encoded by HMPREF9985_RS04460 or WP_002470593.1.
- ADP + Propanoyl phosphate <-> ATP + Propionate in the cytosol. Propionate kinase (EC 2.7.2.1), encoded by HMPREF9985_RS09285 or EQW00_RS05755.
- (S)-methylmalonyl-CoA(5-) + Pyruvate <-> Oxaloacetate + Propanoyl-CoA in the cytosol. S 2 Methyl 3 oxopropanoyl CoA pyruvate carboxyltransferase, encoded by HMPREF9985_RS06870 or EQW00_RS08240.
- Malonyl-CoA + Pyruvate <-> Acetyl-CoA + Oxaloacetate in the cytosol. Malonyl CoA pyruvate carboxytransferase, encoded by EQW00_RS08240 or HMPREF9985_RS06870.
- Acetoacetate + ATP + CoA -> Acetoacetyl-CoA + AMP + Diphosphate in the cytosol. Acetoacetyl Coenzyme A:Acetate Coa-Transferase (EC 6.2.1.16), encoded by HMPREF9985_RS01515 and unknown gene.
- ATP + H+ + Isobutyrate, 2-Methylpropanoate <-> 2-Methylpropanoyl phosphate + ADP in the cytosol. ATP:branched-chain-fatty-acid 1-phosphotransferase, encoded by EQW00_RS07620 or WP_002467930.1.
- H2O + (S)-methylmalonyl-CoA(5-) <-> Methylmalonate + CoA + H+ in the cytosol. (S)-Methylmalonyl-CoA hydrolase, encoded by HMPREF9985_RS11045.
- CoA + 3-oxopropanoate + NADP+ <-> H+ + Malonyl-CoA + NADPH in the cytosol. 3-Oxopropanoate:NADP+ oxidoreductase (decarboxylating, CoA-acetylating), encoded by HMPREF9985_RS07810 or WP_002499006.1 or WP_025987249.1.

Genes: EQW00_RS01975, HMPREF9985_RS02255, HMPREF9985_RS01515, EQW00_RS07620, WP_002467930.1, EQW00_RS08240, HMPREF9985_RS06870, HMPREF9985_RS11045, HMPREF9985_RS07810, WP_002499006.1, WP_025987249.1, HMPREF9985_RS01370, HMPREF9985_RS09285, EQW00_RS05755, HMPREF9985_RS04460, WP_002470593.1